# Fatty acid degradation - Micromonospora chalcea
KEGG pathway mchl00071
Organism: Micromonospora chalcea (Prokaryotes > Bacteria > Actinomycetota > Micromonospora)
The steps and any description are KEGG's general ones. This genome's genes are matched to them by orthology.
Class: Metabolism > Lipid metabolism

[beta-Oxidation (module M00087, partly present)]
(1) Palmitoyl-CoA => trans-Hexadec-2-enoyl-CoA. Palmitoyl-CoA + FAD <=> trans-Hexadec-2-enoyl-CoA + FADH2 (R01279, EC 1.3.3.6, 1.3.8.7, 1.3.8.8). Catalysed by acyl-CoA oxidase: PVK74_09390; acyl-CoA dehydrogenase: PVK74_02175, PVK74_03280, PVK74_08620, PVK74_19685, PVK74_29550; long-chain-acyl-CoA dehydrogenase: PVK74_28875.
(2) trans-Hexadec-2-enoyl-CoA <=> (S)-3-Hydroxyhexadecanoyl-CoA. (S)-3-Hydroxyhexadecanoyl-CoA <=> trans-Hexadec-2-enoyl-CoA + H2O (R04738, EC 4.2.1.17). Catalysed by enoyl-CoA hydratase: PVK74_27470.
(3) (S)-3-Hydroxyhexadecanoyl-CoA <=> 3-Oxopalmitoyl-CoA. Reaction R04737. No gene is listed for this step.
(4) 3-Oxopalmitoyl-CoA <=> Tetradecanoyl-CoA + Acetyl-CoA. Tetradecanoyl-CoA + Acetyl-CoA <=> CoA + 3-Oxopalmitoyl-CoA (R03991, EC 2.3.1.16). Catalysed by acetyl-CoA acyltransferase: PVK74_03195, PVK74_20375, PVK74_29330.
(5) Tetradecanoyl-CoA => trans-Tetradec-2-enoyl-CoA. Tetradecanoyl-CoA + FAD <=> trans-Tetradec-2-enoyl-CoA + FADH2 (R03990, EC 1.3.3.6, 1.3.8.7, 1.3.8.8). Catalysed by acyl-CoA oxidase: PVK74_09390; acyl-CoA dehydrogenase: PVK74_02175, PVK74_03280, PVK74_08620, PVK74_19685, PVK74_29550; long-chain-acyl-CoA dehydrogenase: PVK74_28875.
(6) trans-Tetradec-2-enoyl-CoA <=> (S)-3-Hydroxytetradecanoyl-CoA. (S)-3-Hydroxytetradecanoyl-CoA <=> trans-Tetradec-2-enoyl-CoA + H2O (R04740, EC 4.2.1.17). Catalysed by enoyl-CoA hydratase: PVK74_27470.
(7) (S)-3-Hydroxytetradecanoyl-CoA <=> 3-Oxotetradecanoyl-CoA. Reaction R04739. No gene is listed for this step.
(8) 3-Oxotetradecanoyl-CoA <=> Lauroyl-CoA + Acetyl-CoA. Lauroyl-CoA + Acetyl-CoA <=> CoA + 3-Oxotetradecanoyl-CoA (R03858, EC 2.3.1.16). Catalysed by acetyl-CoA acyltransferase: PVK74_03195, PVK74_20375, PVK74_29330.
(9) Lauroyl-CoA => 2-trans-Dodecenoyl-CoA. Lauroyl-CoA + FAD <=> 2-trans-Dodecenoyl-CoA + FADH2 (R03857, EC 1.3.3.6, 1.3.8.7, 1.3.8.8). Catalysed by acyl-CoA oxidase: PVK74_09390; acyl-CoA dehydrogenase: PVK74_02175, PVK74_03280, PVK74_08620, PVK74_19685, PVK74_29550; long-chain-acyl-CoA dehydrogenase: PVK74_28875.
(10) 2-trans-Dodecenoyl-CoA <=> (S)-3-Hydroxydodecanoyl-CoA. (S)-3-Hydroxydodecanoyl-CoA <=> 2-trans-Dodecenoyl-CoA + H2O (R04170, EC 4.2.1.17). Catalysed by enoyl-CoA hydratase: PVK74_27470.
(11) (S)-3-Hydroxydodecanoyl-CoA <=> 3-Oxododecanoyl-CoA. Reaction R04741. No gene is listed for this step.
(12) 3-Oxododecanoyl-CoA <=> Decanoyl-CoA + Acetyl-CoA. Decanoyl-CoA + Acetyl-CoA <=> CoA + 3-Oxododecanoyl-CoA (R04742, EC 2.3.1.16). Catalysed by acetyl-CoA acyltransferase: PVK74_03195, PVK74_20375, PVK74_29330.
(13) Decanoyl-CoA => trans-Dec-2-enoyl-CoA. Decanoyl-CoA + FAD <=> trans-Dec-2-enoyl-CoA + FADH2 (R04754, EC 1.3.3.6, 1.3.8.7, 1.3.8.8). Catalysed by acyl-CoA oxidase: PVK74_09390; acyl-CoA dehydrogenase: PVK74_02175, PVK74_03280, PVK74_08620, PVK74_19685, PVK74_29550; long-chain-acyl-CoA dehydrogenase: PVK74_28875.
(14) trans-Dec-2-enoyl-CoA <=> (S)-Hydroxydecanoyl-CoA. (S)-Hydroxydecanoyl-CoA <=> trans-Dec-2-enoyl-CoA + H2O (R04744, EC 4.2.1.17). Catalysed by enoyl-CoA hydratase: PVK74_27470.
(15) (S)-Hydroxydecanoyl-CoA <=> 3-Oxodecanoyl-CoA. Reaction R04743. No gene is listed for this step.
(16) 3-Oxodecanoyl-CoA <=> Octanoyl-CoA + Acetyl-CoA. Octanoyl-CoA + Acetyl-CoA <=> CoA + 3-Oxodecanoyl-CoA (R03778, EC 2.3.1.16). Catalysed by acetyl-CoA acyltransferase: PVK74_03195, PVK74_20375, PVK74_29330.
(17) Octanoyl-CoA => trans-Oct-2-enoyl-CoA. Octanoyl-CoA + FAD <=> trans-Oct-2-enoyl-CoA + FADH2 (R03777, EC 1.3.3.6, 1.3.8.7, 1.3.8.8). Catalysed by acyl-CoA oxidase: PVK74_09390; acyl-CoA dehydrogenase: PVK74_02175, PVK74_03280, PVK74_08620, PVK74_19685, PVK74_29550; long-chain-acyl-CoA dehydrogenase: PVK74_28875.
(18) trans-Oct-2-enoyl-CoA <=> (S)-3-Hydroxyoctanoyl-CoA. (S)-3-Hydroxyoctanoyl-CoA <=> trans-Oct-2-enoyl-CoA + H2O (R04746, EC 4.2.1.17). Catalysed by enoyl-CoA hydratase: PVK74_27470.
(19) (S)-3-Hydroxyoctanoyl-CoA <=> 3-Oxooctanoyl-CoA. Reaction R04745. No gene is listed for this step.
(20) 3-Oxooctanoyl-CoA <=> Hexanoyl-CoA + Acetyl-CoA. Hexanoyl-CoA + Acetyl-CoA <=> CoA + 3-Oxooctanoyl-CoA (R04747, EC 2.3.1.16). Catalysed by acetyl-CoA acyltransferase: PVK74_03195, PVK74_20375, PVK74_29330.
(21) Hexanoyl-CoA => trans-Hex-2-enoyl-CoA. Hexanoyl-CoA + FAD <=> trans-Hex-2-enoyl-CoA + FADH2 (R04751, EC 1.3.3.6, 1.3.8.7, 1.3.8.8). Catalysed by acyl-CoA oxidase: PVK74_09390; acyl-CoA dehydrogenase: PVK74_02175, PVK74_03280, PVK74_08620, PVK74_19685, PVK74_29550; long-chain-acyl-CoA dehydrogenase: PVK74_28875.
(22) trans-Hex-2-enoyl-CoA <=> (S)-Hydroxyhexanoyl-CoA. (S)-Hydroxyhexanoyl-CoA <=> trans-Hex-2-enoyl-CoA + H2O (R04749, EC 4.2.1.17). Catalysed by enoyl-CoA hydratase: PVK74_27470.
(23) (S)-Hydroxyhexanoyl-CoA <=> 3-Oxohexanoyl-CoA. Reaction R04748. No gene is listed for this step.
(24) 3-Oxohexanoyl-CoA <=> Butanoyl-CoA + Acetyl-CoA. Acetyl-CoA + Butanoyl-CoA <=> CoA + 3-Oxohexanoyl-CoA (R01177, EC 2.3.1.16, 2.3.1.9). Catalysed by acetyl-CoA C-acetyltransferase: PVK74_03205, PVK74_15765, PVK74_22050, PVK74_25835, PVK74_03195; acetyl-CoA acyltransferase: PVK74_03195, PVK74_20375, PVK74_29330.
(25) Butanoyl-CoA => Crotonoyl-CoA. Butanoyl-CoA + FAD <=> FADH2 + Crotonoyl-CoA (R01175, EC 1.3.3.6, 1.3.8.7). Catalysed by acyl-CoA oxidase: PVK74_09390; acyl-CoA dehydrogenase: PVK74_02175, PVK74_03280, PVK74_08620, PVK74_19685, PVK74_29550.
(26) Crotonoyl-CoA <=> (S)-3-Hydroxybutanoyl-CoA. (S)-3-Hydroxybutanoyl-CoA <=> Crotonoyl-CoA + H2O (R03026, EC 4.2.1.17). Catalysed by enoyl-CoA hydratase: PVK74_27470.
(27) (S)-3-Hydroxybutanoyl-CoA <=> Acetoacetyl-CoA. Reaction R01975. No gene is listed for this step.
(28) Acetoacetyl-CoA <=> Acetyl-CoA. 2 Acetyl-CoA <=> CoA + Acetoacetyl-CoA (R00238, EC 2.3.1.16, 2.3.1.9). Catalysed by acetyl-CoA C-acetyltransferase: PVK74_03205, PVK74_15765, PVK74_22050, PVK74_25835, PVK74_03195; acetyl-CoA acyltransferase: PVK74_03195, PVK74_20375, PVK74_29330.

[Further reactions]
* Hexadecanoic acid <=> Palmitoyl-CoA. ATP + Hexadecanoic acid + CoA <=> AMP + Palmitoyl-CoA + Diphosphate (R01280, EC 6.2.1.3). Catalysed by long-chain-fatty-acid---CoA ligase: PVK74_04055, PVK74_12305, PVK74_12875, PVK74_18385.
* Glutaryl-CoA => Crotonoyl-CoA. Glutaryl-CoA + FAD <=> FADH2 + Crotonoyl-CoA + CO2 (R02487, EC 1.3.8.6). Catalysed by glutaryl-CoA dehydrogenase: PVK74_00795, PVK74_23690.
* Primary alcohol <=> Aldehyde. Primary alcohol + NAD+ <=> Aldehyde + NADH + H+ (R00623, EC 1.1.1.1). Catalysed by S-(hydroxymethyl)glutathione dehydrogenase / alcohol dehydrogenase: PVK74_02190; acetaldehyde dehydrogenase / alcohol dehydrogenase: adhE (PVK74_09930); alcohol dehydrogenase, propanol-preferring: PVK74_01045, adhP (PVK74_02705), PVK74_06505.
* Aldehyde <=> Fatty acid. Aldehyde + NAD+ + H2O <=> Fatty acid + NADH + H+ (R00631, EC 1.2.1.3). Catalysed by aldehyde dehydrogenase (NAD+): PVK74_02185, PVK74_25275.
* Fatty acid => omega-Hydroxy fatty acid. Fatty acid + Oxygen + 2 Reduced rubredoxin + 2 H+ <=> omega-Hydroxy fatty acid + 2 Oxidized rubredoxin + H2O (R01347, EC 1.14.15.3). Catalysed by alkane 1-monooxygenase: PVK74_10115.
* Reduced rubredoxin + Alkane => Primary alcohol + Oxidized rubredoxin. Alkane + 2 Reduced rubredoxin + Oxygen + 2 H+ <=> 2 Oxidized rubredoxin + Primary alcohol + H2O (R02281, EC 1.14.15.3). Catalysed by alkane 1-monooxygenase: PVK74_10115.

[Modules complete in this genome]
* beta-Oxidation, acyl-CoA synthesis (M00086)
